S-adenosyl-L-methionine biosynthesis in Lachancea meyersii CBS 8951

Class: Amino-acid biosynthesis. Proteins placed by automatic annotation (unreviewed entries).

Sub-pathway: S-adenosyl-L-methionine from L-methionine
Step 1 of 1: methionine adenosyltransferase (EC 2.5.1.6). Genes: LAME_0G01618G (A0A1G4K5G4)
  L-methionine + ATP + H2O = S-adenosyl-L-methionine + phosphate + diphosphate [RHEA:21080]
